Peptidoglycan recycling in Zoogloea oleivorans

Class: Cell wall biogenesis. Proteins placed by automatic annotation (unreviewed entries).

Member: UDP-N-acetylmuramate L-alanyl-gamma-D-glutamyl-meso-2,6-diaminoheptanedioate ligase (EC 6.3.2.45). Genes: mpl (ETQ85_06580, A0A6C2D1C6)
  UDP-N-acetyl-alpha-D-muramate + L-alanyl-gamma-D-glutamyl-meso-2,6-diaminopimelate + ATP = UDP-N-acetyl-alpha-D-muramoyl-L-alanyl-gamma-D-glutamyl-meso-2,6-diaminopimelate + ADP + phosphate + H(+) [RHEA:29563]
Other members. Genes: nagZ (ETQ85_00365, A0A6C2D7N7)
